# Vesicle trafficking > post-Golgi trafficking > vesicle tethering > GARP/EARP complexes > component VPS53/HIT1

Organism: Aquilegia oxysepala
Source: MapMan bin assignment (PLAZA 5.0)

Genes assigned to this bin (1):
- Aqoxy3G00251

Identifier: 22.3.4.8.3
Parent bin: Vesicle trafficking > post-Golgi trafficking > vesicle tethering > GARP/EARP complexes
